Organism: Effusibacillus dendaii. Proteins placed by automatic annotation (unreviewed entries).

Sub-pathway: sirohydrochlorin from precorrin-2
Step 1 of 1: precorrin-2 dehydrogenase (EC 1.3.1.76). Genes: skT53_00330 (A0A7I8D4K4)
  precorrin-2 + NAD(+) = sirohydrochlorin + NADH + 2 H(+) [RHEA:15613]

Pathway: siroheme biosynthesis (porphyrin-containing compound metabolism) in Effusibacillus dendaii.
